Valine, leucine, and isoleucine metabolism in Shewanella benthica KT99
Subsystem of EMBL GEMs Shewanella benthica KT99, a genome-scale metabolic model of Shewanella benthica KT99. It holds 22 reactions and 18 genes.
The model file names no subsystems; reactions are grouped by the subsystem or pathway that their identifiers have in BiGG, VMH, KEGG or MetaCyc, so a group may be only a fragment of its pathway.

1. 3-hydroxyisobutyryl-CoA hydrolase (3HBCOAHL), EC 3.1.2.4
   H2O + (S)-3-Hydroxyisobutyryl-CoA → Coenzyme A + H+ + 3-Hydroxy-2-methylpropanoate  (cytosol)

2. 3-hydroxyisobutyrate dehydrogenase (HIBDkt), EC 1.1.1.35
   Nicotinamide adenine dinucleotide + 3-Hydroxy-2-methylpropanoate → H+ + Nicotinamide adenine dinucleotide - reduced + (S)-Methylmalonate semialdehyde  (cytosol)
   Genes: WP_005500956.1

3. Acyl CoA dehydrogenase  isobutyryl CoA (ACOADH2), EC 1.3.99.2
   O2 + 2 Isobutyryl-CoA → 2 H2O + 2 2-Methylprop-2-enoyl-CoA  (cytosol)
   Genes: WP_005500831.1

4. Dihydroxy-acid dehydratase (2,3-dihydroxy-3-methylbutanoate) (DHAD1), EC 4.2.1.9
   (R)-2,3-Dihydroxy-3-methylbutanoate → 3-Methyl-2-oxobutanoate + H2O  (cytosol)
   Genes: WP_005496137.1

5. 2-isopropylmalate synthase (IPPS), EC 2.3.3.13
   3-Methyl-2-oxobutanoate + Acetyl-CoA + H2O → 3-Carboxy-3-hydroxy-4-methylpentanoate + Coenzyme A + H+  (cytosol)
   Genes: WP_005501837.1

6. 2-isopropylmalate hydratase (IPPMIb), EC 4.2.1.33
   2-Isopropylmaleate + H2O ⇌ 3-Carboxy-3-hydroxy-4-methylpentanoate  (cytosol)
   Genes: WP_005501840.1 and WP_005501842.1

7. Valine dehydrogenase (VALDHr), EC 1.4.1.23, 1.4.1.9
   H2O + Nicotinamide adenine dinucleotide + L-Valine ⇌ 3-Methyl-2-oxobutanoate + H+ + Nicotinamide adenine dinucleotide - reduced + Ammonium  (cytosol)
   Genes: WP_005500756.1

8. Valine transaminase (VALTA), EC 2.6.1.6
   2-Oxoglutarate + L-Valine ⇌ 3-Methyl-2-oxobutanoate + L-Glutamate  (cytosol)
   Genes: WP_005495985.1 or WP_005496136.1

9. Valine-pyruvate aminotransferase (VPAMTr), EC 2.6.1.66
   3-Methyl-2-oxobutanoate + L-Alanine → Pyruvate + L-Valine  (cytosol)
   Genes: WP_005500530.1

10. 2-aceto-2-hydroxybutanoate synthase (ACHBS), EC 2.2.1.6
   2-Oxobutanoate + H+ + Pyruvate → (S)-2-Aceto-2-hydroxybutanoate + CO2  (cytosol)
   Genes: (WP_005496135.1 and WP_086017574.1) or (WP_005502872.1 and WP_005502873.1)

11. Ketol-acid reductoisomerase (2-Acetolactate) (KARA2), EC 1.1.1.86
   (S)-2-Aceto-2-hydroxybutanoate + H+ + Nicotinamide adenine dinucleotide phosphate - reduced ⇌ (R)-2,3-Dihydroxy-3-methylpentanoate + Nicotinamide adenine dinucleotide phosphate  (cytosol)
   Genes: WP_005496133.1

12. Dihydroxy-acid dehydratase (2,3-dihydroxy-3-methylpentanoate) (DHAD2), EC 4.2.1.9
   (R)-2,3-Dihydroxy-3-methylpentanoate → (S)-3-Methyl-2-oxopentanoate + H2O  (cytosol)
   Genes: WP_005496137.1

13. Isoleucine transaminase (ILETA), EC 2.6.1.42
   2-Oxoglutarate + L-Isoleucine ⇌ (S)-3-Methyl-2-oxopentanoate + L-Glutamate  (cytosol)
   Genes: WP_005495985.1 or WP_005496136.1

14. Leucine transaminase (LEUTA), EC 2.6.1.67
   2-Oxoglutarate + L-Leucine ⇌ 4-Methyl-2-oxopentanoate + L-Glutamate  (cytosol)
   Genes: WP_005495985.1

15. Leucine transaminase (irreversible) (LEUTAi), EC 2.6.1.67
   4-Methyl-2-oxopentanoate + L-Glutamate → 2-Oxoglutarate + L-Leucine  (cytosol)
   Genes: WP_005496136.1

16. L leucine dehydrogenase (LLEUDr), EC 1.4.1.9
   H2O + L-Leucine + Nicotinamide adenine dinucleotide ⇌ 4-Methyl-2-oxopentanoate + H+ + Nicotinamide adenine dinucleotide - reduced + Ammonium  (cytosol)
   Genes: WP_005500756.1

17. Acetolactate synthase (ACLS), EC 2.2.1.6
   H+ + 2 Pyruvate → (S)-2-Acetolactate + CO2  (cytosol)
   Genes: (WP_005496135.1 and WP_086017574.1) or (WP_005502872.1 and WP_005502873.1)

18. Ketol-acid reductoisomerase (2,3-dihydroxy-3-methylbutanoate) (KARA1), EC 1.1.1.86
   (R)-2,3-Dihydroxy-3-methylbutanoate + Nicotinamide adenine dinucleotide phosphate ⇌ (S)-2-Acetolactate + H+ + Nicotinamide adenine dinucleotide phosphate - reduced  (cytosol)
   Genes: WP_005496133.1

19. 3-isopropylmalate dehydrogenase (IPMD), EC 1.1.1.85
   3-Carboxy-2-hydroxy-4-methylpentanoate + Nicotinamide adenine dinucleotide → 3-Carboxy-4-methyl-2-oxopentanoate + H+ + Nicotinamide adenine dinucleotide - reduced  (cytosol)
   Genes: WP_040572091.1

20. 2-Oxo-4-methyl-3-carboxypentanoate decarboxylation (OMCDC), EC 1.1.1.85
   3-Carboxy-4-methyl-2-oxopentanoate + H+ → 4-Methyl-2-oxopentanoate + CO2  (cytosol)
   Genes: WP_040572091.1 (can also be spontaneous)

21. 3-isopropylmalate dehydratase (IPPMIa), EC 4.2.1.33
   3-Carboxy-2-hydroxy-4-methylpentanoate ⇌ 2-Isopropylmaleate + H2O  (cytosol)
   Genes: WP_005501840.1 and WP_005501842.1

22. L-threonine deaminase (THRD_L), EC 4.3.1.19
   L-Threonine → 2-Oxobutanoate + Ammonium  (cytosol)
   Genes: WP_005496139.1 or WP_005501171.1

Genes: WP_005496135.1, WP_086017574.1, WP_005502872.1, WP_005502873.1, WP_005500831.1, WP_005496137.1, WP_005500956.1, WP_005495985.1, WP_005496136.1, WP_040572091.1, WP_005501840.1, WP_005501842.1, WP_005501837.1, WP_005496133.1, WP_005500756.1, WP_005496139.1, WP_005501171.1, WP_005500530.1